Valine, leucine and isoleucine biosynthesis - Pectobacterium aroidearum
KEGG pathway pari00290
Organism: Pectobacterium aroidearum (Prokaryotes > Bacteria > Enterobacteria > Pectobacterium)
Genes are placed on KEGG's reference pathway by orthology. The organism may not use every step.
Class: Metabolism > Amino acid metabolism

[Valine/isoleucine biosynthesis, pyruvate => valine / 2-oxobutanoate => isoleucine (module M00019, complete in this genome)]
(1) Pyruvate => (S)-2-Acetolactate. (S)-2-Acetolactate + CO2 <=> 2 Pyruvate (R00226, EC 2.2.1.6). Catalysed by acetolactate synthase I/II/III large subunit: I2D83_01100, ilvB (I2D83_03685), ilvI (I2D83_03785), alsS (I2D83_18555); acetolactate synthase I/III small subunit: ilvN (I2D83_03680), ilvN (I2D83_03790); acetolactate synthase II small subunit: ilvM (I2D83_01105).
(2) (S)-2-Acetolactate <=> 3-Hydroxy-3-methyl-2-oxobutanoic acid (R05071, EC 1.1.1.86). Catalysed by ketol-acid reductoisomerase: ilvC (I2D83_01160).
(3) 3-Hydroxy-3-methyl-2-oxobutanoic acid <=> (R)-2,3-Dihydroxy-3-methylbutanoate. (R)-2,3-Dihydroxy-3-methylbutanoate + NADP+ <=> 3-Hydroxy-3-methyl-2-oxobutanoic acid + NADPH + H+ (R04440, EC 1.1.1.86). Catalysed by ketol-acid reductoisomerase: ilvC.
Alternative to steps 2-3: (S)-2-Acetolactate => (R)-2,3-Dihydroxy-3-methylbutanoate. (R)-2,3-Dihydroxy-3-methylbutanoate + NADP+ <=> (S)-2-Acetolactate + NADPH + H+ (R04439, EC 1.1.1.86). Catalysed by ketol-acid reductoisomerase: ilvC.
(4) (R)-2,3-Dihydroxy-3-methylbutanoate => 3-Methyl-2-oxobutanoic acid. (R)-2,3-Dihydroxy-3-methylbutanoate <=> 3-Methyl-2-oxobutanoic acid + H2O (R04441, EC 4.2.1.9). Catalysed by dihydroxy-acid dehydratase: ilvD (I2D83_01115).
(5) 3-Methyl-2-oxobutanoic acid => L-Valine. L-Valine + 2-Oxoglutarate <=> 3-Methyl-2-oxobutanoic acid + L-Glutamate (R01214, EC 2.6.1.42). Catalysed by branched-chain amino acid aminotransferase: I2D83_01110, I2D83_07875.
(6) New starting compound: 2-Oxobutanoate => (S)-2-Aceto-2-hydroxybutanoate. Pyruvate + 2-Oxobutanoate <=> (S)-2-Aceto-2-hydroxybutanoate + CO2 (R08648, EC 2.2.1.6). Catalysed by acetolactate synthase I/II/III large subunit: I2D83_01100, ilvB, ilvI, alsS; acetolactate synthase I/III small subunit: ilvN; acetolactate synthase II small subunit: ilvM.
(7) (S)-2-Aceto-2-hydroxybutanoate <=> (R)-3-Hydroxy-3-methyl-2-oxopentanoate (R05069, EC 1.1.1.86). Catalysed by ketol-acid reductoisomerase: ilvC.
(8) (R)-3-Hydroxy-3-methyl-2-oxopentanoate <=> (R)-2,3-Dihydroxy-3-methylpentanoate. (R)-2,3-Dihydroxy-3-methylpentanoate + NADP+ <=> (R)-3-Hydroxy-3-methyl-2-oxopentanoate + NADPH + H+ (R05068, EC 1.1.1.86). Catalysed by ketol-acid reductoisomerase: ilvC.
(9) (R)-2,3-Dihydroxy-3-methylpentanoate => (S)-3-Methyl-2-oxopentanoic acid. (R)-2,3-Dihydroxy-3-methylpentanoate <=> (S)-3-Methyl-2-oxopentanoic acid + H2O (R05070, EC 4.2.1.9). Catalysed by dihydroxy-acid dehydratase: ilvD.
(10) (S)-3-Methyl-2-oxopentanoic acid => L-Isoleucine. L-Isoleucine + 2-Oxoglutarate <=> (S)-3-Methyl-2-oxopentanoic acid + L-Glutamate (R02199, EC 2.6.1.42). Catalysed by branched-chain amino acid aminotransferase: I2D83_01110, I2D83_07875.

[Leucine biosynthesis, 2-oxoisovalerate => 2-oxoisocaproate (module M00432, complete in this genome)]
(1) 3-Methyl-2-oxobutanoic acid + Acetyl-CoA => alpha-Isopropylmalate. alpha-Isopropylmalate + CoA <=> Acetyl-CoA + 3-Methyl-2-oxobutanoic acid + H2O (R01213, EC 2.3.3.13). Catalysed by 2-isopropylmalate synthase: leuA (I2D83_03775), I2D83_12515.
(2) alpha-Isopropylmalate <=> (2R,3S)-3-Isopropylmalate. alpha-Isopropylmalate <=> 2-Isopropylmaleate + H2O (R03968, EC 4.2.1.33). Catalysed by 3-isopropylmalate/(R)-2-methylmalate dehydratase large subunit: leuC (I2D83_03765); 3-isopropylmalate/(R)-2-methylmalate dehydratase small subunit: leuD (I2D83_03760). Then: (2R,3S)-3-Isopropylmalate <=> 2-Isopropylmaleate + H2O (R04001, EC 4.2.1.33). Catalysed by 3-isopropylmalate/(R)-2-methylmalate dehydratase large subunit: leuC; 3-isopropylmalate/(R)-2-methylmalate dehydratase small subunit: leuD.
(3) (2R,3S)-3-Isopropylmalate => 4-Methyl-2-oxopentanoate. (2R,3S)-3-Isopropylmalate + NAD+ <=> (2S)-2-Isopropyl-3-oxosuccinate + NADH + H+ (R04426, EC 1.1.1.85). Catalysed by 3-isopropylmalate dehydrogenase: leuB (I2D83_03770). Then: 4-Methyl-2-oxopentanoate + CO2 <=> (2S)-2-Isopropyl-3-oxosuccinate (R01652). Non-enzymatic.

[Isoleucine biosynthesis, pyruvate => 2-oxobutanoate (module M00535, partly present)]
(1) Pyruvate => (R)-2-Methylmalate. Reaction R07399. No gene is listed for this step.
(2) (R)-2-Methylmalate => 2-Methylmaleate. (R)-2-Methylmalate <=> 2-Methylmaleate + H2O (R03896, EC 4.2.1.35). Catalysed by 3-isopropylmalate/(R)-2-methylmalate dehydratase large subunit: leuC; 3-isopropylmalate/(R)-2-methylmalate dehydratase small subunit: leuD.
(3) 2-Methylmaleate => D-erythro-3-Methylmalate. 2-Methylmaleate + H2O <=> D-erythro-3-Methylmalate (R03898, EC 4.2.1.35). Catalysed by 3-isopropylmalate/(R)-2-methylmalate dehydratase large subunit: leuC; 3-isopropylmalate/(R)-2-methylmalate dehydratase small subunit: leuD.
(4) D-erythro-3-Methylmalate => 2-Oxobutanoate. 2-Oxobutanoate + CO2 + NADH + H+ <=> D-erythro-3-Methylmalate + NAD+ (R00994, EC 1.1.1.85). Catalysed by 3-isopropylmalate dehydrogenase: leuB.

[Further reactions]
L-Threonine => 2-Oxobutanoate. L-Threonine <=> 2-Oxobutanoate + Ammonia (R00996, EC 4.3.1.19). Catalysed by threonine dehydratase: ilvA (I2D83_01120).
3-Methyl-2-oxobutanoic acid <=> L-Valine. L-Valine + Pyruvate <=> 3-Methyl-2-oxobutanoic acid + L-Alanine (R01215, EC 2.6.1.66). Catalysed by valine--pyruvate aminotransferase: I2D83_00335; alanine-synthesizing transaminase: I2D83_07540.
L-Leucine <=> 4-Methyl-2-oxopentanoate. L-Leucine + 2-Oxoglutarate <=> 4-Methyl-2-oxopentanoate + L-Glutamate (R01090, EC 2.6.1.42). Catalysed by branched-chain amino acid aminotransferase: I2D83_01110, I2D83_07875.

[Modules complete in this genome]
Valine/isoleucine biosynthesis, pyruvate => valine / 2-oxobutanoate => isoleucine (M00019)
Isoleucine biosynthesis, threonine => 2-oxobutanoate => isoleucine (M00570)
Leucine biosynthesis, 2-oxoisovalerate => 2-oxoisocaproate (M00432)
